IMP biosynthesis via salvage pathway in Nocardiopsis flavescens

Class: Purine metabolism. Proteins placed by automatic annotation (unreviewed entries).

Sub-pathway: IMP from hypoxanthine
Step 1 of 1: hypoxanthine phosphoribosyltransferase (EC 2.4.2.8). Genes: SAMN05421803_112203 (A0A1M6P1A5)
  IMP + diphosphate = hypoxanthine + 5-phospho-alpha-D-ribose 1-diphosphate [RHEA:17973]
  GMP + diphosphate = guanine + 5-phospho-alpha-D-ribose 1-diphosphate [RHEA:25424]
